One subsystem of Path2Models BMID000000142190, a genome-scale metabolic model of Mycosphaerella graminicola (strain CBS 115943 / IPO323): 11 reactions and 14 genes.
The model assigns no subsystems; reactions are grouped by the KEGG pathway of their KEGG reaction, so a group may be only a fragment of its pathway. Arrows are two-way because the pipeline did not curate directions.

1. L-Glutamate:ammonia ligase (ADP-forming), EC 6.3.1.2
   H(+) + L-glutamine zwitterion + ADP + phosphate <-> NH4(+) + ATP + L-glutamate  (intracellular)
   Genes: MYCGRDRAFT_102064 or MYCGRDRAFT_107090

2. L-Glutamate:NADP+ oxidoreductase (transaminating), EC 1.4.1.13
   H(+) + 2-oxoglutarate + L-glutamine zwitterion + NADPH <-> NADP(+) + 2 L-glutamate  (intracellular)
   Genes: MYCGRDRAFT_110982 or MYCGRDRAFT_64379 or MYCGRDRAFT_73150

3. L-glutamate:NAD+ oxidoreductase (transaminating), EC 1.4.1.14
   H(+) + NADH(2-) + 2-oxoglutarate + L-glutamine zwitterion <-> NAD(+) + 2 L-glutamate  (intracellular)
   Genes: MYCGRDRAFT_110982 or MYCGRDRAFT_64379 or MYCGRDRAFT_73150

4. L-glutamate:NAD+ oxidoreductase (deaminating), EC 1.4.1.2, 1.4.1.3, 1.4.1.4
   H2O + NAD(+) + L-glutamate <-> H(+) + NADH(2-) + NH4(+) + 2-oxoglutarate  (intracellular)
   Genes: MYCGRDRAFT_73150 or MYCGRDRAFT_64379 or MYCGRDRAFT_110982

5. L-Glutamate:NADP+ oxidoreductase (deaminating), EC 1.4.1.13, 1.4.1.2, 1.4.1.3, 1.4.1.4
   H2O + NADP(+) + L-glutamate <-> H(+) + NH4(+) + 2-oxoglutarate + NADPH  (intracellular)
   Genes: MYCGRDRAFT_64379 or MYCGRDRAFT_110982 or MYCGRDRAFT_73150

6. Formamide amidohydrolase, EC 3.5.1.49
   formamide + H2O <-> NH4(+) + formate  (intracellular)
   Genes: MYCGRDRAFT_100493

7. NIRBD-RXN.c, EC 1.6.6.-, 1.7.1.4
   5 H(+) + 3 NADH(2-) + nitrite <-> NH4(+) + 2 H2O + 3 NAD(+)  (intracellular)
   Genes: MYCGRDRAFT_76215

8. Nitrite reductase (NAD(P)H), EC 1.7.1.4
   5 H(+) + nitrite + 3 NADPH <-> NH4(+) + 2 H2O + 3 NADP(+)  (intracellular)
   Genes: MYCGRDRAFT_76215

9. ethylnitronate:oxygen 2-oxidoreductase (nitrite-forming), EC 1.13.12.16
   H(+) + nitrite + H2O + flavin mononucleotide + acetaldehyde <-> FMNH2 + nitroethane + dioxygen  (intracellular)
   Genes: MYCGRDRAFT_110271 or MYCGRDRAFT_70263 or MYCGRDRAFT_86766

10. carbonate hydro-lyase (carbon-dioxide-forming), EC 1.6.5.4, 4.2.1.1
   H(+) + bicarbonate <-> CO(2) + H2O  (intracellular)
   Genes: MYCGRDRAFT_17474 or MYCGRDRAFT_34525 or MYCGRDRAFT_70246

11. Cyanate C-N-lyase, EC 4.2.1.104
   H(+) + CO(2) + carbamate <-> H(+) + isocyanic acid + bicarbonate  (intracellular)
   Genes: MYCGRDRAFT_36277

Subsystem: Nitrogen metabolism